A KEGG organism pathway
Organism: Pseudomonas multiresinivorans (Prokaryotes > Bacteria > other Gammaproteobacteria > Pseudomonas)
Derived from the reference map by orthology, which does not show that the pathway is active here.

[Interactions and regulation (reference wiring, genes placed by orthology)]
  Orthophosphate is linked to phoR (relation type not given).
  phoR activates phoB by phosphorylation.
  Nitrate/Nitrite is linked to G4G71_09040 [narX] (relation type not given).
  G4G71_09040 [narX] activates narL by phosphorylation.
  narL induces expression of G4G71_09055 [narG], narH, narJ and narI.
  Magnesium cation is linked to G4G71_23430 [phoQ] (relation type not given).
  G4G71_23430 [phoQ] activates G4G71_23435 [phoP] by phosphorylation.
  G4G71_23435 [phoP] induces expression of G4G71_26370 [pagO].
  Polymyxin B is linked to G4G71_23430 [phoQ] (relation type not given).
  Potassium cation is linked to G4G71_04695 [envZ] (relation type not given).
  G4G71_04695 [envZ] activates ompR by phosphorylation.
  G4G71_23520 [rstB] activates G4G71_23530 [rstA] by phosphorylation.
  creC activates creB by phosphorylation.
  G4G71_23795 [cpxR] induces expression of G4G71_26045 [degP].
  D-Glucose is linked to G4G71_26495 [rcsC]/G4G71_26505 [rcsC] (relation type not given).
  csrA/G4G71_19370 [csrA] induces expression of G4G71_21900 [barA].
  G4G71_21900 [barA] activates uvrY by phosphorylation.
  Copper is linked to G4G71_16690 [cusS]/G4G71_19240 [cusS]/G4G71_22045 [cusS] (relation type not given).
  G4G71_16690 [cusS]/G4G71_19240 [cusS]/G4G71_22045 [cusS] activates G4G71_16685 [cusR]/G4G71_19235 [cusR]/G4G71_22050 [cusR] by phosphorylation.
  G4G71_16685 [cusR]/G4G71_19235 [cusR]/G4G71_22050 [cusR] induces expression of G4G71_16705 [cusC], G4G71_16720 [cusF], G4G71_16710 [cusB] and G4G71_16715 [cusA].
  G4G71_20455 [evgS]/G4G71_28090 [evgS] activates G4G71_12310 [evgA]/G4G71_20460 [evgA] by phosphorylation.
  G4G71_07425 [fimZ] induces expression of G4G71_13795 [ampC].
  L-Noradrenaline/L-Adrenaline activates G4G71_07205 [qseC].
  G4G71_07205 [qseC] activates G4G71_07210 [qseB] by phosphorylation.
  G4G71_07210 [qseB] induces expression of G4G71_01500 [fliC]/G4G71_21350 [fliC], G4G71_01525 [fliA]/G4G71_21165 [fliA] and motA/G4G71_21140 [motA].
  Potassium cation activates G4G71_23060 [kdpD].
  G4G71_23060 [kdpD] activates G4G71_23055 [kdpE] by phosphorylation.
  G4G71_23055 [kdpE] induces expression of kdpA, kdpB, kdpC and kdpF.
  G4G71_26095 [tctE] activates G4G71_26100 [tctD] by phosphorylation.
  G4G71_26100 [tctD] induces expression of G4G71_26120 [tctA], G4G71_26115 [tctB] and G4G71_26110 [tctC].
  L-Noradrenaline/L-Adrenaline is linked to G4G71_07205 [qseC] (relation type not given).
  Fe-enterobactin is linked to G4G71_15365 [pfeS]/G4G71_21890 [pfeS] (relation type not given).
  G4G71_15365 [pfeS]/G4G71_21890 [pfeS] activates G4G71_15370 [pfeR]/G4G71_21895 [pfeR] by phosphorylation.
  G4G71_15370 [pfeR]/G4G71_21895 [pfeR] induces expression of G4G71_15360 [fepA].
  G4G71_01240 [algZ] activates G4G71_01235 [algR] by phosphorylation.
  G4G71_01235 [algR] induces expression of G4G71_08975 [algD].

[Genes]
  phoR (G4G71_03810): phosphate regulon sensor histidine kinase PhoR [K07636; EC 2.7.13.3]
  phoB (G4G71_03815): phosphate regulon transcriptional regulatory protein PhoB [K07657]
  G4G71_03770: phosphate ABC transporter substrate-binding protein PstS [K02040]
  G4G71_11995: OmpA family protein [K02040]
  pstS (G4G71_16220): phosphate ABC transporter substrate-binding protein PstS [K02040]
  G4G71_23430: GHKL domain-containing protein [K07637; EC 2.7.13.3]
  G4G71_23435: response regulator [K07660]
  G4G71_26370: EamA family transporter [K07790]
  G4G71_04695: HAMP domain-containing protein [K07638; EC 2.7.13.3]
  ompR (G4G71_04690): two-component system response regulator OmpR [K07659]
  G4G71_23795: response regulator transcription factor [K07662]
  G4G71_23520: HAMP domain-containing protein [K07639; EC 2.7.13.3]
  G4G71_23530: response regulator [K07661]
  G4G71_26045: DegQ family serine endoprotease [K04771; EC 3.4.21.107]
  creC (G4G71_00265): two-component system sensor histidine kinase CreC [K07641; EC 2.7.13.3]
  creB (G4G71_00270): two-component system response regulator CreB [K07663]
  G4G71_17930: MdtA/MuxA family multidrug efflux RND transporter periplasmic adaptor subunit [K07799]
  G4G71_17925: MdtB/MuxB family multidrug efflux RND transporter permease subunit [K07788]
  G4G71_17920: multidrug efflux RND transporter permease subunit [K07789]
  arnB (G4G71_27460): UDP-4-amino-4-deoxy-L-arabinose aminotransferase [K07806; EC 2.6.1.87]
  G4G71_16690: heavy metal sensor histidine kinase [K07644; EC 2.7.13.3]
  G4G71_19240: heavy metal sensor histidine kinase [K07644; EC 2.7.13.3]
  G4G71_22045: heavy metal sensor histidine kinase [K07644; EC 2.7.13.3]
  G4G71_16685: heavy metal response regulator transcription factor [K07665]
  G4G71_19235: heavy metal response regulator transcription factor [K07665]
  G4G71_22050: heavy metal response regulator transcription factor [K07665]
  G4G71_16705: TolC family protein [K07796]
  G4G71_16720: copper-binding protein [K07810]
  G4G71_16710: efflux RND transporter periplasmic adaptor subunit [K07798]
  G4G71_16715: efflux RND transporter permease subunit [K07787]
  G4G71_07205: two-component sensor histidine kinase [K07645; EC 2.7.13.3]
  G4G71_07210: response regulator [K07666]
  G4G71_01500: Lateral flagellin [K02406]
  G4G71_21350: flagellin [K02406]
  G4G71_01525: FliA/WhiG family RNA polymerase sigma factor [K02405]
  G4G71_21165: RNA polymerase sigma factor FliA [K02405]
  motA (G4G71_01520): flagellar motor stator protein MotA [K02556]
  motA (G4G71_05900): flagellar motor stator protein MotA [K02556]
  G4G71_21140: flagellar motor protein [K02556]
  G4G71_23060: sensor histidine kinase KdpD [K07646; EC 2.7.13.3]
  G4G71_23055: response regulator [K07667]
  kdpA (G4G71_23075): potassium-transporting ATPase subunit KdpA [K01546]
  kdpB (G4G71_23070): potassium-transporting ATPase subunit KdpB [K01547; EC 7.2.2.6]
  kdpC (G4G71_23065): potassium-transporting ATPase subunit KdpC [K01548]
  kdpF (G4G71_23080): K(+)-transporting ATPase subunit F [K01545]
  G4G71_26095: sensor histidine kinase [K07649; EC 2.7.13.3]
  G4G71_26100: response regulator [K07774]
  G4G71_26120: tripartite tricarboxylate transporter permease [K07793]
  G4G71_26115: tripartite tricarboxylate transporter TctB family protein [K07794]
  G4G71_26110: tripartite tricarboxylate transporter substrate binding protein [K07795]
  G4G71_02205: heme
  dnaA (G4G71_02815): chromosomal replication initiator protein DnaA [K02313]
  mprF (G4G71_21940): bifunctional lysylphosphatidylglycerol flippase/synthetase MprF [K14205; EC 2.3.2.3]
  G4G71_10205: OprD family porin [K18093; EC 3.4.21.-]
  G4G71_16845: OprD family porin [K18093; EC 3.4.21.-]
  G4G71_26405: OprD family porin [K18093; EC 3.4.21.-]
  G4G71_06700: M15 family metallopeptidase [K08641; EC 3.4.13.22]
  G4G71_09530: M15 family metallopeptidase [K08641; EC 3.4.13.22]
  G4G71_15365: sensor histidine kinase [K19609; EC 2.7.13.3]
  G4G71_21890: sensor histidine kinase [K19609; EC 2.7.13.3]
  G4G71_15370: response regulator transcription factor [K19610]
  G4G71_21895: response regulator transcription factor [K19610]
  G4G71_15360: TonB-dependent siderophore receptor [K19611]
  G4G71_01240: sensor histidine kinase [K08082; EC 2.7.13.3]
  G4G71_01235: response regulator transcription factor [K08083]
  G4G71_08975: UDP-glucose/GDP-mannose dehydrogenase family protein [K00066; EC 1.1.1.132]
  G4G71_09040: HAMP domain-containing protein [K07673; EC 2.7.13.3]
  narL (G4G71_09035): two-component system response regulator NarL [K07684]
  G4G71_09055: nitrate reductase subunit alpha [K00370; EC 1.7.5.1, 1.7.99.-]
  narH (G4G71_09060): nitrate reductase subunit beta [K00371; EC 1.7.5.1, 1.7.99.-]
  narI (G4G71_09070): respiratory nitrate reductase subunit gamma [K00374; EC 1.7.5.1, 1.7.99.-]
  narJ (G4G71_09065): nitrate reductase molybdenum cofactor assembly chaperone [K00373]
  G4G71_15065: HAMP domain-containing protein [K07675; EC 2.7.13.3]
  G4G71_26495: response regulator [K07677; EC 2.7.13.3]
  G4G71_26505: response regulator [K07677; EC 2.7.13.3]
  G4G71_19970: response regulator transcription factor [K07687]
  G4G71_26490: response regulator [K07687]
  G4G71_21900: response regulator [K07678; EC 2.7.13.3]
  uvrY (G4G71_14490): UvrY/SirA/GacA family response regulator transcription factor [K07689]
  csrA (G4G71_18435): carbon storage regulator CsrA [K03563]
  G4G71_19370: hypothetical protein [K03563]
  csrA (G4G71_21500): carbon storage regulator CsrA [K03563]
  G4G71_20455: transporter substrate-binding domain-containing protein [K07679; EC 2.7.13.3]
  G4G71_28090: transporter substrate-binding domain-containing protein [K07679; EC 2.7.13.3]
  G4G71_12310: response regulator transcription factor [K07690]
  G4G71_20460: response regulator transcription factor [K07690]
  G4G71_07425: response regulator transcription factor [K07688]
  G4G71_13795: beta-lactamase [K01467; EC 3.5.2.6]

The pathway described above: Two-component system - Pseudomonas multiresinivorans
KEGG pathway pmui02020
Class: Environmental Information Processing > Signal transduction
